Gut microbiome atlas model msp_0761: Valine, leucine and isoleucine degradation
Organism: unclassified Clostridiales 5 (metagenomic species pangenome msp_0761)
6 reactions.
The model file names no subsystems; reactions are grouped by the subsystem or pathway that their identifiers have in BiGG, VMH, KEGG or MetaCyc, so a group may be only a fragment of its pathway.

reaction | equation | compartment | EC | gene rule | PMID
L-Leucine:2-oxoglutarate aminotransferase | 2-Oxoglutarate + L-Leucine <-> L-Glutamate + 4MOP | cytosol | 2.6.1.42, 2.6.1.6, 2.6.1.67 | - | -
L-Valine:2-oxoglutarate aminotransferase | 2-Oxoglutarate + L-Valine <-> L-Glutamate + 3-Methyl-2-oxobutanoate | cytosol | 2.6.1.42, 2.6.1.6 | - | -
L-Isoleucine:2-oxoglutarate aminotransferase | 2-Oxoglutarate + L-Isoleucine <-> L-Glutamate + 3MOP | cytosol | 2.6.1.42 | - | -
Propanoyl-CoA:carbon-dioxide ligase (ADP-forming) | ATP + Propionyl-CoA + H2CO3 -> ADP + Phosphate + H+ + D-methylmalonyl-CoA | cytosol | 6.4.1.3 | - | -
(R)-2-Methyl-3-oxopropanoyl-CoA 2-epimerase | L-methylmalonyl-CoA <-> D-methylmalonyl-CoA | cytosol | 5.1.99.1 | - | -
3-Methylcrotonoyl-CoA:carbon-dioxide ligase (ADP-forming) | ATP + H2CO3 + Dimethylacryloyl-CoA <-> ADP + Phosphate + H+ + 3-Methylglutaconyl-CoA | cytosol | 6.4.1.4 | - | -